Organism: Lentilactobacillus kefiri. Proteins placed by automatic annotation (unreviewed entries).

Sub-pathway: carbamoyl phosphate from L-arginine
Step 1 of 2: arginine deiminase (EC 3.5.3.6). Genes: arcA (LKE01_19570, A0A511DY22)
  L-arginine + H2O = L-citrulline + NH4(+) [RHEA:19597]

Pathway: L-arginine degradation via ADI pathway (amino-acid degradation) in Lentilactobacillus kefiri.
